Pseudomonas tohonis TUM18999

Carbohydrate-active enzymes of this genome, by CAZy family (locus or protein name [GenBank protein]).
Taxonomy ID: 2725477
Lineage: cellular organisms; Bacteria; Pseudomonadati; Pseudomonadota; Gammaproteobacteria; Pseudomonadales; Pseudomonadaceae; Pseudomonas
Glycoside Hydrolases (GH) in 27 proteins; GlycosylTransferases (GT) in 31 proteins; Polysaccharide Lyases (PL) in 4 proteins; Carbohydrate Esterases (CE) in 2 proteins; Auxiliary Activitys (AA) in 1 proteins; Carbohydrate-Binding Modules (CBM) in 13 proteins

GH3 (1): TUM18999_18120 (NagZ) [BCG23621.1]
GH13 (4): TUM18999_32650 [BCG25074.1]; TUM18999_24580 [BCG24267.1]; TUM18999_32660 (GlgE) [BCG25075.1]; TUM18999_32250 [BCG25034.1]
GH15 (1): TUM18999_34110 [BCG25220.1]
GH17 (1): TUM18999_44320 (NdvC) [BCG26241.1]
GH17+GT2 (1): TUM18999_47040 (NdvB) [BCG26513.1]
GH19 (2): TUM18999_59130 [BCG27722.1]; TUM18999_42260 [BCG26035.1]
GH23 (4): TUM18999_49180 (MltF) [BCG26727.1]; TUM18999_17960 [BCG23605.1]; TUM18999_45330 [BCG26342.1]; TUM18999_19310 [BCG23740.1]
GH23+CBM50+CBM50+CBM50 (1): TUM18999_20350 [BCG23844.1]
GH31 (1): TUM18999_22350 (fragment) [BCG24044.1]
GH50 (1): TUM18999_14810 [BCG23290.1]
GH73 (1): TUM18999_39510 (FlgJ) [BCG25760.1]
GH77 (1): TUM18999_32240 [BCG25033.1]
GH102 (1): TUM18999_29040 [BCG24713.1]
GH103 (2): TUM18999_09740 [BCG22783.1]; TUM18999_09680 [BCG22777.1]
GHnc (2): TUM18999_18560 [BCG23665.1]; TUM18999_09690 (RlpA) [BCG22778.1]
GT2 (7): TUM18999_16790 [BCG23488.1]; TUM18999_50130 (Alg8) [BCG26822.1]; TUM18999_55520 [BCG27361.1]; TUM18999_16770 [BCG23486.1]; TUM18999_39360 [BCG25745.1]; TUM18999_55870 [BCG27396.1]; TUM18999_55500 (WapR) [BCG27359.1]
GT4 (5): TUM18999_16780 [BCG23487.1]; TUM18999_50820 [BCG26891.1]; TUM18999_55580 (WaaG) [BCG27367.1]; TUM18999_09440 [BCG22753.1]; TUM18999_16300 [BCG23439.1]
GT5 (1): TUM18999_32220 (GlgA) [BCG25031.1]
GT9 (2): TUM18999_55590 (WaaC) [BCG27368.1]; TUM18999_55600 (WaaF) [BCG27369.1]
GT19 (1): TUM18999_46140 (LpxB) [BCG26423.1]
GT28 (1): TUM18999_13410 (MurG) [BCG23150.1]
GT30 (1): TUM18999_55360 (WaaA) [BCG27345.1]
GT35 (1): TUM18999_27110 (GlgP) [BCG24520.1]
GT51 (4): TUM18999_05180 (MtgA) [BCG22327.1]; TUM18999_56150 [BCG27424.1]; TUM18999_52170 (MrcB) [BCG27026.1]; TUM18999_53930 [BCG27202.1]
GT104 (1): TUM18999_23870 [BCG24196.1]
GT119 (2): TUM18999_13400 (FtsW) [BCG23149.1]; TUM18999_09670 [BCG22776.1]
GT121 (2): TUM18999_55490 [BCG27358.1]; TUM18999_12280 [BCG23037.1]
GTnc (2): TUM18999_39440 (RkpO) [BCG25753.1]; TUM18999_16680 [BCG23477.1]
PL5 (1): TUM18999_50190 (AlgL) [BCG26828.1]
PL7 (3): TUM18999_19950 [BCG23804.1]; TUM18999_19900 [BCG23799.1]; TUM18999_05880 [BCG22397.1]
CE4 (1): TUM18999_38590 [BCG25668.1]
CE11 (1): TUM18999_13470 (LpxC) [BCG23156.1]
AA10+CBM73 (1): TUM18999_36020 (GbpA) [BCG25411.1]
CBM32+CBM5+CBM5 (1): TUM18999_03790 [BCG22188.1]
CBM48+GH13 (3): TUM18999_32640 (GlgB) [BCG25073.1]; TUM18999_32270 [BCG25036.1]; TUM18999_32230 [BCG25032.1]
CBM50 (3): TUM18999_45970 [BCG26406.1]; TUM18999_55010 (Amib_2) [BCG27310.1]; TUM18999_00190 [BCG21828.1]
CBMnc (3): TUM18999_30460 [BCG24855.1]; TUM18999_30430 [BCG24852.1]; TUM18999_14150 [BCG23224.1]